Biosynthesis of unsaturated fatty acids - Ottowia oryzae
KEGG pathway otk01040
Organism: Ottowia oryzae (Prokaryotes > Bacteria > Betaproteobacteria > Ottowia)
Genes are placed on KEGG's reference pathway by orthology. The organism may not use every step.
Class: Metabolism > Lipid metabolism

Reactions
Palmitoyl-CoA => Hexadecanoic acid. Palmitoyl-CoA + H2O <=> CoA + Hexadecanoic acid (R01274, EC 3.1.2.2, 3.1.2.-). Catalysed by acyl-CoA thioesterase I: C6570_10235, C6570_15915; acyl-CoA thioesterase: C6570_06185.
Stearoyl-CoA => Oleoyl-CoA. Stearoyl-CoA + 2 Ferrocytochrome b5 + Oxygen + 2 H+ <=> Oleoyl-CoA + 2 Ferricytochrome b5 + 2 H2O (R02222, EC 1.14.19.1). Catalysed by stearoyl-CoA desaturase (Delta-9 desaturase): C6570_08395.
Palmitoyl-CoA => Palmitoleoyl-CoA. Palmitoyl-CoA + 2 Ferrocytochrome b5 + Oxygen + 2 H+ <=> Palmitoleoyl-CoA + 2 Ferricytochrome b5 + 2 H2O (R12173, EC 1.14.19.1). Catalysed by stearoyl-CoA desaturase (Delta-9 desaturase): C6570_08395.
